MapMan bin: Protein modification > phosphorylation > CMGC protein kinase superfamily
Species: Lotus japonicus
Database: MapMan bin assignment (MapMan store resource 543)
Identifier: 18.4.3
Parent bin: Protein modification > phosphorylation
Child terms with annotated genes: Protein modification > phosphorylation > CMGC protein kinase superfamily > CDK protein kinase families (29); Protein modification > phosphorylation > CMGC protein kinase superfamily > protein kinase (CLK/LAMMER) (3); Protein modification > phosphorylation > CMGC protein kinase superfamily > protein kinase (DYRK) (4); Protein modification > phosphorylation > CMGC protein kinase superfamily > protein kinase (GSK) (9); Protein modification > phosphorylation > CMGC protein kinase superfamily > protein kinase (SRPK) (4); Protein modification > phosphorylation > CMGC protein kinase superfamily > protein kinase (MAPK) (16); Protein modification > phosphorylation > CMGC protein kinase superfamily > protein kinase (RCK) (3); Protein modification > phosphorylation > CMGC protein kinase superfamily > protein kinase (STN) (3); Protein modification > phosphorylation > CMGC protein kinase superfamily > CK-II protein kinase heterodimer (4)

Protein modification > phosphorylation > CMGC protein kinase superfamily > CDK protein kinase families (29):
lotjagi4g1v0223400, lotjagi2g1v0200000, lotjagi2g1v0444000, lotjagi3g1v0346400, lotjagi1g1v0729700, lotjagi2g1v0262100, lotjagi6g1v0306100, lotjagi4g1v0420000, lotjagi5g1v0000600, lotjagi6g1v0365600, lotjagi1g1v0334900, lotjagi6g1v0264500, lotjagi4g1v0028400, lotjagi3g1v0453600, lotjagi4g1v0448100, lotjagi5g1v0288300, lotjagi1g1v0777400, lotjagi5g1v0216800, lotjagi1g1v0324500, lotjagi4g1v0176400, lotjagi4g1v0251600, lotjagi1g1v0054500, lotjagi1g1v0506700, lotjagi1g1v0421600, lotjagi3g1v0445000,
lotjagi4g1v0329300, lotjagi6g1v0188800, lotjagi3g1v0093900, lotjagi1g1v0193600

Protein modification > phosphorylation > CMGC protein kinase superfamily > protein kinase (CLK/LAMMER) (3):
- lotjagi4g1v0227400
- lotjagi1g1v0398400
- lotjagi6g1v0095600

Protein modification > phosphorylation > CMGC protein kinase superfamily > protein kinase (DYRK) (4):
lotjagi5g1v0341000, lotjagi1g1v0077200, lotjagi4g1v0147600, lotjagi2g1v0186100

Protein modification > phosphorylation > CMGC protein kinase superfamily > protein kinase (GSK) (9):
lotjagi3g1v0252700, lotjagi3g1v0377100, lotjagi6g1v0321300, lotjagi1g1v0749900, lotjagi1g1v0756100, lotjagi5g1v0233000, lotjagi1g1v0467900, lotjagi3g1v0239700, lotjagi5g1v0241000

Protein modification > phosphorylation > CMGC protein kinase superfamily > protein kinase (SRPK) (4):
lotjagi2g1v0354300 lotjagi3g1v0171500 lotjagi4g1v0135100 lotjagi5g1v0089400

Protein modification > phosphorylation > CMGC protein kinase superfamily > protein kinase (MAPK) (16):
lotjagi4g1v0350100 lotjagi1g1v0041300 lotjagi4g1v0178000 lotjagi6g1v0300200 lotjagi2g1v0435900 lotjagi2g1v0198600 lotjagi6g1v0169400 lotjagi4g1v0067400 lotjagi3g1v0038600 lotjagi4g1v0429600 lotjagi2g1v0364800 lotjagi1g1v0480100 lotjagi4g1v0376800 lotjagi2g1v0365400 lotjagi4g1v0463200 lotjagi1g1v0422300

Protein modification > phosphorylation > CMGC protein kinase superfamily > protein kinase (RCK) (3):
lotjagi2g1v0342500 lotjagi3g1v0088100 lotjagi4g1v0145400

Protein modification > phosphorylation > CMGC protein kinase superfamily > protein kinase (STN) (3):
- lotjagi3g1v0051700
- lotjagi2g1v0281500
- lotjagi1g1v0458100

Protein modification > phosphorylation > CMGC protein kinase superfamily > CK-II protein kinase heterodimer (4):
- lotjagi2g1v0418400
- lotjagi4g1v0096000
- lotjagi4g1v0097300
- lotjagi4g1v0193800
